Carbohydrate metabolism > sucrose metabolism > degradation > sucrose synthase
Amborella trichopoda, MapMan bin assignment (PLAZA 5.0)

Identifier: 3.1.4.2
Parent bin: Carbohydrate metabolism > sucrose metabolism > degradation

Genes assigned to this bin (2):
- ATR0807G093
- ATR0317G021
